A KEGG organism pathway
Organism: Roseomonas mucosa (Prokaryotes > Bacteria > Alphaproteobacteria > Roseomonas)
Projected from a reference pathway through KEGG orthologs, so not all of it need apply to this organism.
Only part of this genome's gene assignments is listed here.

[Reaction sequence 1 (genes listed for only part of it)]
Step 1: UDP-N-acetyl-alpha-D-glucosamine => UDP-3-O-(3-hydroxytetradecanoyl)-N-acetylglucosamine. (3R)-3-Hydroxytetradecanoyl-[acyl-carrier protein] + UDP-N-acetyl-alpha-D-glucosamine <=> Acyl-carrier protein + UDP-3-O-(3-hydroxytetradecanoyl)-N-acetylglucosamine (R04567, EC 2.3.1.129). Catalysed by UDP-N-acetylglucosamine acyltransferase: lpxA (FOB66_12130).
Step 2: UDP-3-O-(3-hydroxytetradecanoyl)-N-acetylglucosamine => UDP-3-O-(3-hydroxytetradecanoyl)-D-glucosamine. UDP-3-O-(3-hydroxytetradecanoyl)-N-acetylglucosamine + H2O <=> UDP-3-O-(3-hydroxytetradecanoyl)-D-glucosamine + Acetate (R04587, EC 3.5.1.108). Catalysed by UDP-3-O-[3-hydroxymyristoyl] N-acetylglucosamine deacetylase: FOB66_15005.
Step 3: UDP-3-O-(3-hydroxytetradecanoyl)-D-glucosamine => UDP-2,3-bis(3-hydroxytetradecanoyl)glucosamine. UDP-3-O-(3-hydroxytetradecanoyl)-D-glucosamine + (3R)-3-Hydroxytetradecanoyl-[acyl-carrier protein] <=> UDP-2,3-bis(3-hydroxytetradecanoyl)glucosamine + Acyl-carrier protein (R04550, EC 2.3.1.191). Catalysed by UDP-3-O-[3-hydroxymyristoyl] glucosamine N-acyltransferase: lpxD (FOB66_12140).
Step 4: UDP-2,3-bis(3-hydroxytetradecanoyl)glucosamine => Lipid X. UDP-2,3-bis(3-hydroxytetradecanoyl)glucosamine + H2O <=> UMP + Lipid X (R04549, EC 3.6.1.54). Catalysed by UDP-2,3-diacylglucosamine hydrolase: FOB66_12125.
Step 5: UDP-2,3-bis(3-hydroxytetradecanoyl)glucosamine + Lipid X => Lipid A disaccharide. UDP-2,3-bis(3-hydroxytetradecanoyl)glucosamine + Lipid X <=> UDP + Lipid A disaccharide (R04606, EC 2.4.1.182). Catalysed by lipid-A-disaccharide synthase: lpxB (FOB66_12480).
Step 6: Lipid A disaccharide => 2,3,2'3'-Tetrakis(3-hydroxytetradecanoyl)-D-glucosaminyl-1,6-beta-D-glucosamine 1,4'-bisphosphate. ATP + Lipid A disaccharide <=> ADP + 2,3,2'3'-Tetrakis(3-hydroxytetradecanoyl)-D-glucosaminyl-1,6-beta-D-glucosamine 1,4'-bisphosphate (R04657, EC 2.7.1.130). Catalysed by tetraacyldisaccharide 4'-kinase: lpxK (FOB66_03840).
Step 7: 2,3,2'3'-Tetrakis(3-hydroxytetradecanoyl)-D-glucosaminyl-1,6-beta-D-glucosamine 1,4'-bisphosphate => 3-Deoxy-D-manno-octulosonyl-lipid IV(A). 2,3,2'3'-Tetrakis(3-hydroxytetradecanoyl)-D-glucosaminyl-1,6-beta-D-glucosamine 1,4'-bisphosphate + CMP-3-deoxy-D-manno-octulosonate <=> 3-Deoxy-D-manno-octulosonyl-lipid IV(A) + CMP (R04658, EC 2.4.99.12). Catalysed by 3-deoxy-D-manno-octulosonic-acid transferase: FOB66_03845.
Step 8: 3-Deoxy-D-manno-octulosonyl-lipid IV(A) => KDO2-lipid IVA. 3-Deoxy-D-manno-octulosonyl-lipid IV(A) + CMP-3-deoxy-D-manno-octulosonate <=> KDO2-lipid IVA + CMP (R05074, EC 2.4.99.13). Catalysed by 3-deoxy-D-manno-octulosonic-acid transferase: FOB66_03845.
Step 9: KDO2-lipid IVA => Lauroyl-KDO2-lipid IV(A). Dodecanoyl-[acyl-carrier protein] + KDO2-lipid IVA <=> Lauroyl-KDO2-lipid IV(A) + Acyl-carrier protein (R05146, EC 2.3.1.241). Catalysed by Kdo2-lipid IVA lauroyltransferase/acyltransferase: FOB66_07540.
Step 10: Lauroyl-KDO2-lipid IV(A) => KDO2-lipid A. Reaction R05075.

[Further reactions]
- Octadecanoyl-[acyl-carrier protein] + H. pylori KDO2-lipid IVA <=> Stearoyl-KDO2-lipid IVA + Acyl-carrier protein (R12193, EC 2.3.1.-). Catalysed by Kdo2-lipid IVA lauroyltransferase/acyltransferase: FOB66_07540.
- 3-Deoxy-D-manno-octulosonyl-lipid IV(A) + CMP-3-deoxy-D-manno-octulosonate <=> Di[3-deoxy-D-manno-octulosonyl]-lipid IV(A) + CMP (R06285, EC 2.4.99.13). Catalysed by 3-deoxy-D-manno-octulosonic-acid transferase: FOB66_03845.

[Other genes on the map]
- FOB66_13590: glycosyltransferase family 9 protein [K02849; EC 2.4.99.25]

Name of this pathway: Lipopolysaccharide biosynthesis - Roseomonas mucosa
KEGG pathway rmuc00540
Class: Metabolism > Glycan biosynthesis and metabolism
